AMP biosynthesis via salvage pathway in Pedobacter westerhofensis

Class: Purine metabolism. Proteins placed by automatic annotation (unreviewed entries).

Sub-pathway: AMP from ADP
Step 1 of 1: adenylate kinase (EC 2.7.4.3). Genes: adk (SAMN06265348_11044, A0A521F3T1)
  AMP + ATP = 2 ADP [RHEA:12973]

Sub-pathway: AMP from adenine
Step 1 of 1: adenine phosphoribosyltransferase (EC 2.4.2.7). Genes: apt (SAMN06265348_105101, A0A521D8F8)
  AMP + diphosphate = 5-phospho-alpha-D-ribose 1-diphosphate + adenine [RHEA:16609]
